Organism: Moschus moschiferus. Proteins placed by automatic annotation (unreviewed entries).

Sub-pathway: L-citrulline from L-ornithine and carbamoyl phosphate
Step 1 of 1: ornithine carbamoyltransferase (EC 2.1.3.3). Genes: OTC (A0A8C6FJX1)
  carbamoyl phosphate + L-ornithine = L-citrulline + phosphate + H(+) [RHEA:19513]

Sub-pathway: (N(omega)-L-arginino)succinate from L-aspartate and L-citrulline
Step 1 of 1: argininosuccinate synthase (EC 6.3.4.5). Genes: ASS1 (A0A8C6FJ03)
  L-citrulline + L-aspartate + ATP = 2-(N(omega)-L-arginino)succinate + AMP + diphosphate + H(+) [RHEA:10932]

Sub-pathway: L-arginine and fumarate from (N(omega)-L-arginino)succinate
Step 1 of 1: argininosuccinate lyase (EC 4.3.2.1). Genes: ASL (A0A8C6CQ98)
  2-(N(omega)-L-arginino)succinate = fumarate + L-arginine [RHEA:24020]

Sub-pathway: L-ornithine and urea from L-arginine
Step 1 of 1: arginase (EC 3.5.3.1). Genes: ARG2 (A0A8C6DPR7), ARG1 (A0A8C6DY78)
  L-arginine + H2O = urea + L-ornithine [RHEA:20569]

Pathway: urea cycle (nitrogen metabolism) in Moschus moschiferus.
